Organism: Geovibrio thiophilus. Proteins placed by automatic annotation (unreviewed entries).

Sub-pathway: thiamine phosphate from 4-amino-2-methyl-5-diphosphomethylpyrimidine and 4-methyl-5-(2-phosphoethyl)-thiazole
Step 1 of 1: thiamine phosphate synthase (EC 2.5.1.3). Genes: thiE (EP073_02380, A0A410JVU0)
  4-methyl-5-(2-phosphooxyethyl)-thiazole + 4-amino-2-methyl-5-(diphosphooxymethyl)pyrimidine + H(+) = thiamine phosphate + diphosphate [RHEA:22328]
  2-[(2R,5Z)-2-carboxy-4-methylthiazol-5(2H)-ylidene]ethyl phosphate + 4-amino-2-methyl-5-(diphosphooxymethyl)pyrimidine + 2 H(+) = thiamine phosphate + CO2 + diphosphate [RHEA:47844]
  2-(2-carboxy-4-methylthiazol-5-yl)ethyl phosphate + 4-amino-2-methyl-5-(diphosphooxymethyl)pyrimidine + 2 H(+) = thiamine phosphate + CO2 + diphosphate [RHEA:47848]

Sub-pathway: thiamine diphosphate from thiamine phosphate
Step 1 of 1: thiamine-phosphate kinase (EC 2.7.4.16). Genes: thiL (EP073_02385, A0A3R5XVQ4)
  thiamine phosphate + ATP = thiamine diphosphate + ADP [RHEA:15913]

Not placed at a step:
Member: phosphomethylpyrimidine synthase (EC 4.1.99.17). Genes: thiC (EP073_02375, A0A3R5YY36)
  5-amino-1-(5-phospho-beta-D-ribosyl)imidazole + S-adenosyl-L-methionine = 4-amino-2-methyl-5-(phosphooxymethyl)pyrimidine + CO + 5'-deoxyadenosine + formate + L-methionine + 3 H(+) [RHEA:24840]
Member: thiazole synthase (EC 2.8.1.10). Genes: thiG (EP073_02330, A0A3R5UTR9)
  [ThiS sulfur-carrier protein]-C-terminal-Gly-aminoethanethioate + 2-iminoacetate + 1-deoxy-D-xylulose 5-phosphate = [ThiS sulfur-carrier protein]-C-terminal Gly-Gly + 2-[(2R,5Z)-2-carboxy-4-methylthiazol-5(2H)-ylidene]ethyl phosphate + 2 H2O + H(+) [RHEA:26297]

Pathway: thiamine diphosphate biosynthesis (cofactor biosynthesis) in Geovibrio thiophilus.
